A KEGG organism pathway
Organism: Felis catus (domestic cat) (Eukaryotes > Animals > Mammals > Carnivora)
Projected from a reference pathway through KEGG orthologs, so not all of it need apply to this organism.

[Interactions and regulation (reference wiring, genes placed by orthology)]
* NOS1 is linked to GUCY1A1/GUCY1A2/GUCY1B1 and HRAS/KRAS/NRAS via Nitric oxide.
* HRAS/KRAS/NRAS activates BRAF/RAF1/ARAF.
* BRAF/RAF1/ARAF activates MAP2K1/MAP2K2.
* MAP2K1/MAP2K2 activates MAPK1/MAPK3.
* MAPK1/MAPK3 activates PLA2G4A group (PLA2G4A, PLA2G4F, PLA2G4E, PLA2G4D, 101083342 [PLA2G4]).
* PLA2G4A group is linked to PRKCA/PRKCB/PRKCG via Arachidonate.
* PRKCA/PRKCB/PRKCG is linked to CACNA1A via Calcium cation.
* CACNA1A is linked to Calcium cation via PRKCA/PRKCB/PRKCG.
* GUCY1A1/GUCY1A2/GUCY1B1 is linked to PRKG1/PRKG2 via 3',5'-Cyclic GMP.
* PRKG1/PRKG2 activates PPP1R17.
* PPP1R17 inhibits PPP2R1B group (PPP2R1B, PPP2R1A, PPP2CB, PPP2CA).
* PPP2R1B group inhibits MAP2K1/MAP2K2, MAPK1/MAPK3 and PRKCA/PRKCB/PRKCG.
* GRID2 is linked to L-Glutamate (relation type not given).
* GRM1 is linked to L-Glutamate (relation type not given).
* GRM1 activates GNA12 group (GNA12, GNAO1, GNAZ, GNAI2, GNAI1, GNAI3, GNA13, 101098453 [GNAS], 102900772 [GNAS]) and GNAQ/GNA11.
* GNAQ/GNA11 activates PLCB4 group (PLCB4, PLCB2, PLCB1, PLCB3).
* PLCB4 group is linked to PRKCA/PRKCB/PRKCG via Diacylglycerol.
* PLCB4 group is linked to ITPR1/ITPR2/ITPR3 via D-myo-Inositol 1,4,5-trisphosphate.
* GNA12 group activates PLA2G4A group.
* GRIA1/GRIA2/GRIA3 is linked to L-Glutamate (relation type not given).
* GRIA1/GRIA2/GRIA3 activates LYN.
* LYN activates PRKCA/PRKCB/PRKCG.
* RYR1 is linked to Calcium cation and CACNA1A via PRKCA/PRKCB/PRKCG.
* CRH activates CRHR1.
* CRHR1 activates GNA12 group.
* IGF1 activates IGF1R.
* IGF1R activates GNA12 group.

[Genes]
* IGF1R (100500937): insulin-like growth factor 1 receptor isoform X1 [K05087; EC 2.7.10.1]
* PPP2R1B (101081075): serine/threonine-protein phosphatase 2A 65 kDa regulatory subunit A beta isoform isoform X1 [K03456]
* MAP2K1 (101081387): dual specificity mitogen-activated protein kinase kinase 1 isoform X2 [K04368; EC 2.7.12.2]
* PLA2G4A (101082033): cytosolic phospholipase A2 isoform X1 [K16342; EC 3.1.1.4]
* PRKCG (101082196): protein kinase C gamma type [K19663; EC 2.7.11.13]
* PLA2G4F (101082574): cytosolic phospholipase A2 zeta isoform X1 [K16342; EC 3.1.1.4]
* PLA2G4E (101082828): cytosolic phospholipase A2 epsilon isoform X1 [K16342; EC 3.1.1.4]
* PLA2G4D (101082829): cytosolic phospholipase A2 delta [K16342; EC 3.1.1.4]
* 101083342: cytosolic phospholipase A2 beta isoform X1 [K16342; EC 3.1.1.4]
* PPP2R1A (101083726): serine/threonine-protein phosphatase 2A 65 kDa regulatory subunit A alpha isoform [K03456]
* GRID2 (101084622): glutamate receptor ionotropic, delta-2 isoform X1 [K05207]
* PRKCA (101086433): protein kinase C alpha type isoform X1 [K02677; EC 2.7.11.13]
* GNA11 (101086541): guanine nucleotide-binding protein subunit alpha-11 [K04635]
* MAPK1 (101087614): mitogen-activated protein kinase 1 [K04371; EC 2.7.11.24]
* GNA13 (101087625): guanine nucleotide-binding protein subunit alpha-13 [K04639]
* MAPK3 (101087958): mitogen-activated protein kinase 3 [K04371; EC 2.7.11.24]
* ITPR3 (101087993): LOW QUALITY PROTEIN: inositol 1,4,5-trisphosphate receptor type 3 [K04960]
* GRIA2 (101088234): glutamate receptor 2 isoform X1 [K05198]
* PRKCB (101088970): protein kinase C beta type isoform X3 [K19662; EC 2.7.11.13]
* PPP1R17 (101089255): protein phosphatase 1 regulatory subunit 17 isoform X2 [K08067]
* CRHR1 (101089308): corticotropin-releasing factor receptor 1 isoform X2 [K04578]
* GUCY1B1 (101089435): LOW QUALITY PROTEIN: guanylate cyclase soluble subunit beta-1 [K12319; EC 4.6.1.2]
* GNAI2 (101089679): guanine nucleotide-binding protein G(i) subunit alpha-2 [K04630]
* ARAF (101089839): serine/threonine-protein kinase A-Raf [K08845; EC 2.7.11.1]
* GRIA3 (101089925): glutamate receptor 3 isoform X1 [K05199]
* PLCB4 (101090005): 1-phosphatidylinositol 4,5-bisphosphate phosphodiesterase beta-4 isoform X1 [K05858; EC 3.1.4.11]
* PLCB2 (101090942): 1-phosphatidylinositol 4,5-bisphosphate phosphodiesterase beta-2 isoform X1 [K05858; EC 3.1.4.11]
* PRKG2 (101091618): cGMP-dependent protein kinase 2 isoform X1 [K19477; EC 2.7.11.12]
* PLCB1 (101092262): 1-phosphatidylinositol 4,5-bisphosphate phosphodiesterase beta-1 isoform X1 [K05858; EC 3.1.4.11]
* BRAF (101092346): serine/threonine-protein kinase B-raf isoform X4 [K04365; EC 2.7.11.1]
* GNAI1 (101092837): guanine nucleotide-binding protein G(i) subunit alpha-1 isoform X1 [K04630]
* PLCB3 (101092961): 1-phosphatidylinositol 4,5-bisphosphate phosphodiesterase beta-3 isoform X1 [K05858; EC 3.1.4.11]
* GNA12 (101093316): guanine nucleotide-binding protein subunit alpha-12 [K04346]
* GRM1 (101094104): metabotropic glutamate receptor 1 isoform X2 [K04603]
* RYR1 (101094224): LOW QUALITY PROTEIN: ryanodine receptor 1 [K04961]
* PPP2CB (101094667): serine/threonine-protein phosphatase 2A catalytic subunit beta isoform [K04382; EC 3.1.3.16]
* GNAQ (101094708): guanine nucleotide-binding protein G(q) subunit alpha isoform X2 [K04634]
* CACNA1A (101094827): LOW QUALITY PROTEIN: voltage-dependent P/Q-type calcium channel subunit alpha-1A [K04344]
* RAF1 (101096047): RAF proto-oncogene serine/threonine-protein kinase isoform X2 [K04366; EC 2.7.11.1]
* LYN (101096633): tyrosine-protein kinase Lyn isoform X1 [K05854; EC 2.7.10.2]
* PRKG1 (101097420): cGMP-dependent protein kinase 1 isoform X1 [K07376; EC 2.7.11.12]
* GRIA1 (101097621): glutamate receptor 1 isoform X2 [K05197]
* GUCY1A1 (101098377): guanylate cyclase soluble subunit alpha-3 [K12318; EC 4.6.1.2]
* 101098453: LOW QUALITY PROTEIN: guanine nucleotide-binding protein G(s) subunit alpha isoforms XLas [K04632]
* PPP2CA (101099271): serine/threonine-protein phosphatase 2A catalytic subunit alpha isoform [K04382; EC 3.1.3.16]
* GUCY1A2 (101099494): guanylate cyclase soluble subunit alpha-2 [K12318; EC 4.6.1.2]
* MAP2K2 (101100281): dual specificity mitogen-activated protein kinase kinase 2 isoform X1 [K04369; EC 2.7.12.2]
* GNAI3 (101100320): guanine nucleotide-binding protein G(k) subunit alpha [K04630]
* NOS1 (101100342): nitric oxide synthase, brain isoform X1 [K13240; EC 1.14.13.39]
* ITPR1 (101100546): inositol 1,4,5-trisphosphate receptor type 1 isoform X3 [K04958]
* GNAZ (101100923): guanine nucleotide-binding protein G(z) subunit alpha [K04535]
* ITPR2 (101101230): inositol 1,4,5-trisphosphate receptor type 2 isoform X1 [K04959]
* IGF1 (101101237): insulin-like growth factor I isoform X3 [K05459]
* GNAO1 (101101353): guanine nucleotide-binding protein G(o) subunit alpha isoform X2 [K04534]
* 102900772: neuroendocrine secretory protein 55 [K04632]
* CRH (692345): corticoliberin precursor [K05256]
* HRAS (751103): GTPase HRas isoform X1 [K02833]
* KRAS (751104): GTPase KRas [K07827]
* NRAS (751105): GTPase NRas [K07828]

[Compounds on the reference map, across all species]
L-Glutamate; Calcium cation; Diacylglycerol; Arachidonate; Nitric oxide; 1,2-Diacyl-sn-glycerol; 3',5'-Cyclic GMP; D-myo-Inositol 1,4,5-trisphosphate; Sodium cation

This pathway is Long-term depression - Felis catus (domestic cat).
KEGG pathway fca04730
Class: Organismal Systems > Nervous system

Cerebellar long-term depression (LTD), thought to be a molecular and cellular basis for cerebellar learning, is a process involving a decrease in the synaptic strength between parallel fiber (PF) and Purkinje cells (PCs) induced by the conjunctive activation of PFs and climbing fiber (CF). Multiple signal transduction pathways have been shown to be involved in this process. Activation of PFs terminating on spines in dendritic branchlets leads to glutamate release and activation of both AMPA and mGluRs. Activation of CFs, which make multiple synaptic contacts on proximal dendrites, also via AMPA receptors, opens voltage-gated calcium channels (VGCCs) and causes a generalized influx of calcium. These cellular signals, generated from two different synaptic origins, trigger a cascade of events culminating in a phosphorylation-dependent, long-term reduction in AMPA receptor sensitivity at the PF-PC synapse. This may take place either through receptor internalization and/or through receptor desensitization.

[Related pathways]
* Calcium signaling pathway; Glutamatergic synapse

[References]
* Ito M. The molecular organization of cerebellar long-term depression. Nat Rev Neurosci 3:896-902 (2002) doi:10.1038/nrn962
* Ito M. Cerebellar long-term depression: characterization, signal transduction, and functional roles. Physiol Rev 81:1143-95 (2001) doi:10.1152/physrev.2001.81.3.1143
* Purves D and Augustine GJ (ed). Neuroscience Sunderland, Mass.:Sinauer Associates (2004)
* Daniel H et al. Cellular mechanisms of cerebellar LTD. Trends Neurosci 21:401-7 (1998) PMID:9735948
* Levenes C et al. Long-term depression of synaptic transmission in the cerebellum: cellular and molecular mechanisms revisited. Prog Neurobiol 55:79-91 (1998) PMID:9602501
* Metzger F and Kapfhammer JP. Protein kinase C: its role in activity-dependent Purkinje cell dendritic development and plasticity. Cerebellum 2:206-14 (2003) doi:10.1080/14734220310016150
